A KEGG organism pathway
Organism: Prionailurus bengalensis (leopard cat) (Eukaryotes > Animals > Mammals > Carnivora)
Projected from a reference pathway through KEGG orthologs, so not all of it need apply to this organism.

Reaction sequence 1
1. Choline => Choline phosphate. ATP + Choline <=> ADP + Choline phosphate (R01021, EC 2.7.1.32). Catalysed by choline/ethanolamine kinase: CHKB (122473007), CHKA (122484077).
2. Choline phosphate => CDP-choline. CTP + Choline phosphate <=> Diphosphate + CDP-choline (R01890, EC 2.7.7.15). Catalysed by choline-phosphate cytidylyltransferase: PCYT1B (122477948), PCYT1A (122491558).
3. CDP-choline => Phosphatidylcholine. CDP-choline + 1,2-Diacyl-sn-glycerol <=> CMP + Phosphatidylcholine (R01321, EC 2.7.8.2). Catalysed by diacylglycerol cholinephosphotransferase: CHPT1 (122472593); choline/ethanolamine phosphotransferase: CEPT1 (122480921).

Reaction sequence 2
1. Phosphatidylethanolamine => Phosphatidyl-N-methylethanolamine. S-Adenosyl-L-methionine + Phosphatidylethanolamine <=> S-Adenosyl-L-homocysteine + Phosphatidyl-N-methylethanolamine (R02056, EC 2.1.1.17). Catalysed by phosphatidylethanolamine/phosphatidyl-N-methylethanolamine N-methyltransferase: PEMT (122485052).
2. Phosphatidyl-N-methylethanolamine => Phosphatidyl-N-dimethylethanolamine. S-Adenosyl-L-methionine + Phosphatidyl-N-methylethanolamine <=> S-Adenosyl-L-homocysteine + Phosphatidyl-N-dimethylethanolamine (R03424, EC 2.1.1.71). Catalysed by phosphatidylethanolamine/phosphatidyl-N-methylethanolamine N-methyltransferase: PEMT.
3. Phosphatidyl-N-dimethylethanolamine => Phosphatidylcholine. S-Adenosyl-L-methionine + Phosphatidyl-N-dimethylethanolamine <=> S-Adenosyl-L-homocysteine + Phosphatidylcholine (R01320, EC 2.1.1.71). Catalysed by phosphatidylethanolamine/phosphatidyl-N-methylethanolamine N-methyltransferase: PEMT.

Reaction sequence 3
1. Ethanolamine => Ethanolamine phosphate. ATP + Ethanolamine <=> ADP + Ethanolamine phosphate (R01468, EC 2.7.1.82). Catalysed by ethanolamine kinase: ETNK1 (122473280), ETNK2 (122476272); choline/ethanolamine kinase: CHKB, CHKA.
2. Ethanolamine phosphate => CDP-ethanolamine. CTP + Ethanolamine phosphate <=> Diphosphate + CDP-ethanolamine (R02038, EC 2.7.7.14). Catalysed by ethanolamine-phosphate cytidylyltransferase: PCYT2 (122485957).
3. CDP-ethanolamine => Phosphatidylethanolamine. CDP-ethanolamine + 1,2-Diacyl-sn-glycerol <=> CMP + Phosphatidylethanolamine (R02057, EC 2.7.8.1). Catalysed by ethanolaminephosphotransferase: SELENOI (122497366); choline/ethanolamine phosphotransferase: CEPT1.

Reaction sequence 4 (genes listed for only part of it)
1. Phosphatidate => CDP-diacylglycerol. CTP + Phosphatidate <=> Diphosphate + CDP-diacylglycerol (R01799, EC 2.7.7.41). Catalysed by phosphatidate cytidylyltransferase: CDS1 (122478700), CDS2 (122496534).
2. CDP-diacylglycerol => Phosphatidylserine. Reaction R01800. No gene is listed for this step.
3. Phosphatidylserine => Phosphatidylethanolamine. Phosphatidylserine <=> Phosphatidylethanolamine + CO2 (R02055, EC 4.1.1.65). Catalysed by phosphatidylserine decarboxylase: PISD (122470954).

Further reactions
Choline => Acetylcholine. Acetyl-CoA + Choline <=> CoA + Acetylcholine (R01023, EC 2.3.1.6). Catalysed by choline O-acetyltransferase: CHAT (122492973).
Acetylcholine => Choline. Acetylcholine + H2O <=> Choline + Acetate (R01026, EC 3.1.1.7). Catalysed by acetylcholinesterase: ACHE (122471306).
Choline phosphate => Choline. Choline phosphate + H2O <=> Choline + Orthophosphate (R06871, EC 3.1.3.75). Catalysed by phosphoethanolamine/phosphocholine phosphatase: PHOSPHO1 (122485400).
Phosphatidylcholine => Phosphatidate. Phosphatidylcholine + H2O <=> Phosphatidate + Choline (R01310, EC 3.1.4.4). Catalysed by phospholipase D1/2: PLD2 (122484822), PLD1 (122491729); phospholipase D3/4: PLD4 (122469597), PLD3 (122494043).
Phosphatidate => 1,2-Diacyl-sn-glycerol. Phosphatidate + H2O <=> 1,2-Diacyl-sn-glycerol + Orthophosphate (R02239, EC 3.1.3.4). Catalysed by phospholipid phosphatase: PLPP3 (122480558), PLPP2 (122486596), PLPP1 (122488962); phosphatidate phosphatase LPIN: LPIN2 (122470597), LPIN3 (122496265), LPIN1 (122497459); diacylglycerol diphosphate phosphatase / phosphatidate phosphatase: PLPP5 (122473512), PLPP4 (122493317).
1,2-Diacyl-sn-glycerol => Phosphatidate. ATP + 1,2-Diacyl-sn-glycerol <=> ADP + Phosphatidate (R02240, EC 2.7.1.107). Catalysed by diacylglycerol kinase (ATP): DGKA (122473732), DGKK (122477336), DGKQ (122479160), DGKD (122481928), DGKH (122483065), DGKZ (122483753), DGKE (122485345), DGKB (122487945), DGKI (122488367), DGKG (122491639).
Phosphatidylcholine => 1-Acyl-sn-glycero-3-phosphocholine. Phosphatidylcholine + H2O <=> 1-Acyl-sn-glycero-3-phosphocholine + Fatty acid (R01315, EC 3.1.1.4). Catalysed by secretory phospholipase A2: PLA2G1B (122470300), PLA2G3 (122470967), 122471641, 122479555, PLA2G5 (122480028), PLA2G2D (122480029), PLA2G2F (122480030), PLA2G2C (122480031), PLA2G12B (122492878); phospholipase B1, membrane-associated: PLB1 (122497308); cytosolic phospholipase A2: PLA2G4F (122467661), PLA2G4E (122467662), PLA2G4D (122468029), 122468734, PLA2G4A (122476393); calcium-independent phospholipase A2: PLA2G6 (122472747); HRAS-like suppressor 3: PLAAT3 (122483926).
1-Acyl-sn-glycero-3-phosphocholine => Phosphatidylcholine. Acyl-CoA + 1-Acyl-sn-glycero-3-phosphocholine <=> CoA + Phosphatidylcholine (R01318, EC 2.3.1.23). Catalysed by lysophosphatidylcholine acyltransferase / lyso-PAF acetyltransferase: LPCAT2 (122494217), LPCAT1 (122495706); lysophospholipid acyltransferase: LPCAT4 (122468841); lysophospholipid acyltransferase 5: LPCAT3 (122472393).
Phosphatidylcholine => 2-Acyl-sn-glycero-3-phosphocholine. Phosphatidylcholine + H2O <=> 2-Acyl-sn-glycero-3-phosphocholine + Fatty acid (R01316, EC 3.1.1.32). Catalysed by HRAS-like suppressor 3: PLAAT3.
Phosphatidylcholine => 1-Acyl-sn-glycero-3-phosphocholine. Phosphatidylcholine + Sterol <=> 1-Acyl-sn-glycero-3-phosphocholine + Steryl ester (R02114, EC 2.3.1.43). Catalysed by lecithin-cholesterol acyltransferase: LCAT (122495124).
1-Acyl-sn-glycero-3-phosphocholine => sn-Glycero-3-phosphocholine. 1-Acyl-sn-glycero-3-phosphocholine + H2O <=> sn-Glycero-3-phosphocholine + Fatty acid (R02746, EC 3.1.1.5). Catalysed by lysophospholipase I: LYPLA1 (122495416); lysophospholipase III: PLA2G15 (122495136); phospholipase B1, membrane-associated: PLB1; lysophospholipid hydrolase: PNPLA7 (122474567), PNPLA6 (122488641).
sn-Glycero-3-phosphocholine => sn-Glycerol 3-phosphate + Choline. sn-Glycero-3-phosphocholine + H2O <=> Choline + sn-Glycerol 3-phosphate (R01030, EC 3.1.4.2). Catalysed by glycerophosphocholine phosphodiesterase GPCPD1: GPCPD1 (122496544); glycerophosphocholine phosphodiesterase: GDPD5 (122483327).
sn-Glycerol 3-phosphate <=> Glycerone phosphate. sn-Glycerol 3-phosphate + NAD+ <=> Glycerone phosphate + NADH + H+ (R00842, EC 1.1.1.8). Catalysed by glycerol-3-phosphate dehydrogenase (NAD+): GPD1 (122473379), GPD1L (122492084).
Glycerone phosphate => Acylglycerone phosphate. Acyl-CoA + Glycerone phosphate <=> CoA + Acylglycerone phosphate (R01013, EC 2.3.1.42). Catalysed by glyceronephosphate O-acyltransferase: GNPAT (122492748).
1-Acyl-sn-glycerol 3-phosphate => Phosphatidate. Phosphatidate + CoA <=> 1-Acyl-sn-glycerol 3-phosphate + Acyl-CoA (R02241, EC 2.3.1.51). Catalysed by lysophosphatidate acyltransferase: AGPAT2 (122475070), AGPAT1 (122478244); lysocardiolipin and lysophospholipid acyltransferase: LCLAT1 (122497287); lysophospholipid acyltransferase 1/2: MBOAT1 (122489189), MBOAT2 (122497490); lysophosphatidic acid acyltransferase / lysophosphatidylinositol acyltransferase: AGPAT4 (122490158), AGPAT3 (122491114); lysophosphatidiate acyltransferase: AGPAT5 (122470194).
sn-Glycerol 3-phosphate <=> Glycerone phosphate. sn-Glycerol 3-phosphate + FAD <=> Glycerone phosphate + FADH2 (R00848, EC 1.1.5.3). Catalysed by glycerol-3-phosphate dehydrogenase: GPD2 (122481349).
sn-Glycerol 3-phosphate => 1-Acyl-sn-glycerol 3-phosphate. sn-Glycerol 3-phosphate + Acyl-CoA <=> 1-Acyl-sn-glycerol 3-phosphate + CoA (R00851, EC 2.3.1.15). Catalysed by glycerol-3-phosphate O-acyltransferase 1/2: GPAM (122493248), GPAT2 (122497209); glycerol-3-phosphate O-acyltransferase 3/4: GPAT4 (122473160), GPAT3 (122478702).
CDP-glycerol => sn-Glycerol 3-phosphate. CDP-glycerol + H2O <=> CMP + sn-Glycerol 3-phosphate (R00855, EC 3.6.1.16). Catalysed by manganese-dependent ADP-ribose/CDP-alcohol diphosphatase: ADPRM (122484963).
Phosphatidylcholine => Phosphatidylserine. Phosphatidylcholine + L-Serine <=> Phosphatidylserine + Choline (R07377). Catalysed by phosphatidylserine synthase 1: PTDSS1 (122495629).
Phosphatidylserine => 2-Acyl-sn-glycero-3-phosphoserine. Phosphatidylserine + H2O <=> 2-Acyl-sn-glycero-3-phosphoserine + Fatty acid (R04034, EC 3.1.1.111, 3.1.1.32). Catalysed by phosphatidylserine sn-1 acylhydrolase: 122491474; HRAS-like suppressor 3: PLAAT3.
2-Acyl-sn-glycero-3-phosphocholine => sn-Glycero-3-phosphocholine. 2-Acyl-sn-glycero-3-phosphocholine + H2O <=> sn-Glycero-3-phosphocholine + Fatty acid (R02747, EC 3.1.1.5). Catalysed by lysophospholipase II: LYPLA2 (122482088); phospholipase B1, membrane-associated: PLB1; lysophospholipid hydrolase: PNPLA7, PNPLA6.
Phosphatidylethanolamine => Phosphatidate. Phosphatidylethanolamine + H2O <=> Ethanolamine + Phosphatidate (R02051, EC 3.1.4.4). Catalysed by phospholipase D1/2: PLD2, PLD1; phospholipase D3/4: PLD4, PLD3.
Phosphatidylethanolamine => Ethanolamine phosphate + 1,2-Diacyl-sn-glycerol. Phosphatidylethanolamine + H2O <=> 1,2-Diacyl-sn-glycerol + Ethanolamine phosphate (R02052, EC 3.1.4.62). Catalysed by sphingomyelin synthase / ceramide phosphoethanolamine synthase / phosphatidylethanolamine phospholipase C: SGMS2 (122477697), SGMS1 (122492662); ceramide phosphoethanolamine synthase / phosphatidylethanolamine phospholipase C: SAMD8 (122493481).
Ethanolamine phosphate => Acetaldehyde. Ethanolamine phosphate + H2O <=> Acetaldehyde + Ammonia + Orthophosphate (R00748, EC 4.2.3.2). Catalysed by ethanolamine-phosphate phospho-lyase: ETNPPL (122477633).
Ethanolamine phosphate => Ethanolamine. Ethanolamine phosphate + H2O <=> Ethanolamine + Orthophosphate (R06870, EC 3.1.3.75). Catalysed by phosphoethanolamine/phosphocholine phosphatase: PHOSPHO1.
Phosphatidylethanolamine => 1-Acyl-sn-glycero-3-phosphoethanolamine. Phosphatidylethanolamine + H2O <=> 1-Acyl-sn-glycero-3-phosphoethanolamine + Fatty acid (R02053, EC 3.1.1.4). Catalysed by secretory phospholipase A2: PLA2G1B, PLA2G3, 122471641, 122479555, PLA2G5, PLA2G2D, PLA2G2F, PLA2G2C, PLA2G12B; phospholipase B1, membrane-associated: PLB1; cytosolic phospholipase A2: PLA2G4F, PLA2G4E, PLA2G4D, 122468734, PLA2G4A; calcium-independent phospholipase A2: PLA2G6; HRAS-like suppressor 3: PLAAT3.
1-Acyl-sn-glycero-3-phosphoethanolamine => sn-Glycero-3-phosphoethanolamine. 1-Acyl-sn-glycero-3-phosphoethanolamine + H2O <=> Fatty acid + sn-Glycero-3-phosphoethanolamine (R03416, EC 3.1.1.5). Catalysed by lysophospholipase I: LYPLA1; phospholipase B1, membrane-associated: PLB1; lysophospholipid hydrolase: PNPLA7, PNPLA6.
sn-Glycero-3-phosphoethanolamine => Ethanolamine + sn-Glycerol 3-phosphate. sn-Glycero-3-phosphoethanolamine + H2O <=> Ethanolamine + sn-Glycerol 3-phosphate (R01470, EC 3.1.4.2). Catalysed by glycerophosphocholine phosphodiesterase GPCPD1: GPCPD1; glycerophosphocholine phosphodiesterase: GDPD5.
1-Acyl-sn-glycero-3-phosphoethanolamine => Phosphatidylethanolamine. Phosphatidylethanolamine + CoA <=> 1-Acyl-sn-glycero-3-phosphoethanolamine + Acyl-CoA (R04480, EC 2.3.1.23). Catalysed by lysophospholipid acyltransferase: LPCAT4; lysophospholipid acyltransferase 5: LPCAT3; lysophospholipid acyltransferase 1/2: MBOAT1, MBOAT2.
Phosphatidylethanolamine => 2-Acyl-sn-glycero-3-phosphoethanolamine. Phosphatidylethanolamine + H2O <=> 2-Acyl-sn-glycero-3-phosphoethanolamine + Fatty acid (R02054, EC 3.1.1.32). Catalysed by HRAS-like suppressor 3: PLAAT3.
2-Acyl-sn-glycero-3-phosphoethanolamine => sn-Glycero-3-phosphoethanolamine. 2-Acyl-sn-glycero-3-phosphoethanolamine + H2O <=> Fatty acid + sn-Glycero-3-phosphoethanolamine (R03417, EC 3.1.1.5). Catalysed by lysophospholipase II: LYPLA2; phospholipase B1, membrane-associated: PLB1; lysophospholipid hydrolase: PNPLA7, PNPLA6.
Phosphatidylethanolamine => Phosphatidylserine. Phosphatidylethanolamine + L-Serine <=> Phosphatidylserine + Ethanolamine (R07376, EC 2.7.8.29). Catalysed by phosphatidylserine synthase 2: PTDSS2 (122484177).
CDP-diacylglycerol => Phosphatidylglycerophosphate. CDP-diacylglycerol + sn-Glycerol 3-phosphate <=> CMP + Phosphatidylglycerophosphate (R01801, EC 2.7.8.5). Catalysed by CDP-diacylglycerol---glycerol-3-phosphate 3-phosphatidyltransferase: PGS1 (122486145).
CDP-diacylglycerol + Phosphatidylglycerol => Cardiolipin. Phosphatidylglycerol + CDP-diacylglycerol <=> Cardiolipin + CMP (R02030, EC 2.7.8.41). Catalysed by cardiolipin synthase (CMP-forming): CRLS1 (122496552).
Monolysocardiolipin => Cardiolipin. Acyl-CoA + Monolysocardiolipin <=> CoA + Cardiolipin (R09037, EC 2.3.1.-). Catalysed by monolysocardiolipin acyltransferase: TAFAZZIN (122477968); lysocardiolipin and lysophospholipid acyltransferase: LCLAT1.
CDP-diacylglycerol => 1-Phosphatidyl-D-myo-inositol. CDP-diacylglycerol + myo-Inositol <=> CMP + 1-Phosphatidyl-D-myo-inositol (R01802, EC 2.7.8.11). Catalysed by CDP-diacylglycerol--inositol 3-phosphatidyltransferase: CDIPT (122471476).
1-Acylglycerophosphoinositol => 1-Phosphatidyl-D-myo-inositol. Acyl-CoA + 1-Acylglycerophosphoinositol <=> CoA + 1-Phosphatidyl-D-myo-inositol (R09034, EC 2.3.1.-). Catalysed by lysocardiolipin and lysophospholipid acyltransferase: LCLAT1; lysophospholipid acyltransferase 7: MBOAT7 (122494734); lysophosphatidic acid acyltransferase / lysophosphatidylinositol acyltransferase: AGPAT4, AGPAT3.
1-Acyl-sn-glycero-3-phosphoserine => Phosphatidylserine. Acyl-CoA + 1-Acyl-sn-glycero-3-phosphoserine <=> CoA + Phosphatidylserine (R09035, EC 2.3.1.-). Catalysed by lysophospholipid acyltransferase: LPCAT4; lysophospholipid acyltransferase 5: LPCAT3; lysophospholipid acyltransferase 1/2: MBOAT1, MBOAT2.
1-Acyl-sn-glycero-3-phosphoglycerol => Phosphatidylglycerol. Acyl-CoA + 1-Acyl-sn-glycero-3-phosphoglycerol <=> CoA + Phosphatidylglycerol (R09036, EC 2.3.1.-). Catalysed by lysophosphatidylcholine acyltransferase / lyso-PAF acetyltransferase: LPCAT2, LPCAT1; lysophospholipid acyltransferase: LPCAT4; lysocardiolipin and lysophospholipid acyltransferase: LCLAT1; lysophosphatidylglycerol acyltransferase 1: LPGAT1 (122476052).

The pathway described above: Glycerophospholipid metabolism - Prionailurus bengalensis (leopard cat)
KEGG pathway pbg00564
Class: Metabolism > Lipid metabolism

Modules complete in this genome
Phosphatidylcholine (PC) biosynthesis, choline => PC (M00090)
Phosphatidylcholine (PC) biosynthesis, PE => PC (M00091)
Phosphatidylethanolamine (PE) biosynthesis, ethanolamine => PE (M00092)
